Glycolate biosynthesis in Shinella kummerowiae

Class: Organic acid metabolism. Proteins placed by automatic annotation (unreviewed entries).

Sub-pathway: glycolate from 2-phosphoglycolate
Step 1 of 1: phosphoglycolate phosphatase (EC 3.1.3.18). Genes: GR138_00420 (A0A6N8S4R2)
  2-phosphoglycolate + H2O = glycolate + phosphate [RHEA:14369]
